Cholesterol biosynthesis in Amazona guildingii

Class: Steroid biosynthesis. Proteins placed by automatic annotation (unreviewed entries).

Member: 7-dehydrocholesterol reductase (EC 1.3.1.21). Genes: Dhcr7 (AMAGUI_R07128, A0A7L0M7D7)
  cholesterol + NADP(+) = 7-dehydrocholesterol + NADPH + H(+) [RHEA:23984]
  7-dehydrodesmosterol + NADPH + H(+) = desmosterol + NADP(+) [RHEA:46740]
Member: Delta(14)-sterol reductase (EC 1.3.1.70). Genes: Lbr (AMAGUI_R09222, A0A7L0M406)
  5alpha-cholest-8,14-dien-3beta-ol + NADPH + H(+) = 5alpha-cholest-8-en-3beta-ol + NADP(+) [RHEA:46456]
  4,4-dimethyl-8,14-cholestadien-3beta-ol + NADPH + H(+) = 4,4-dimethyl-5alpha-cholest-8-en-3beta-ol + NADP(+) [RHEA:46812]
  4,4-dimethyl-5alpha-cholesta-8,24-dien-3beta-ol + NADP(+) = 4,4-dimethyl-5alpha-cholesta-8,14,24-trien-3beta-ol + NADPH + H(+) [RHEA:18561]
